Organism: Rhizocola hellebori. Proteins placed by automatic annotation (unreviewed entries).

Sub-pathway: alpha-ribazole from 5,6-dimethylbenzimidazole
Step 1 of 2: nicotinate-nucleotide--dimethylbenzimidazole phosphoribosyltransferase (EC 2.4.2.21). Genes: cobT (Rhe02_73730, A0A8J3QHC3)
  5,6-dimethylbenzimidazole + nicotinate beta-D-ribonucleotide = alpha-ribazole 5'-phosphate + nicotinate + H(+) [RHEA:11196]

Pathway: alpha-ribazole biosynthesis (nucleoside biosynthesis) in Rhizocola hellebori.
